Pathway: Quorum sensing - Corynebacterium efficiens
KEGG pathway cef02024
Organism: Corynebacterium efficiens (Prokaryotes > Bacteria > Actinomycetota > Corynebacterium)
The steps and any description are KEGG's general ones. This genome's genes are matched to them by orthology.
Class: Cellular Processes > Cellular community - prokaryotes

Quorum sensing (QS) is a regulatory system that allows bacteria to share information about cell density and adjust gene expression accordingly. All QS bacteria produce and release chemical signal molecules called autoinducers (AIs) that increase in concentration as a function of cell density. The most commonly studied AIs belong to one of the following three categories: acylated homoserine lactones, also referred to as AI-1, used by Gram-negative bacteria; peptide signals, used by Gram-positive bacteria; and AI-2, used by both Gram-negative and Gram-positive bacteria. QS can be divided into at least 4 steps: production of AIs by the bacterial cell; release of AIs, either actively or passively, into the surrounding environment; recognition of AIs by specific receptors; and leading to changes in gene regulation once they exceed a threshold concentration. The processes controlled by QS include virulence, competence, conjugation, antibiotic production, motility, sporulation, and biofilm formation.

[Genes]
- trpE (CE2868): anthranilate synthase component I [K01657; EC 4.1.3.27]
- trpG (CE2869): anthranilate synthase component II [K01658; EC 4.1.3.27]
- aroG (CE1054): 3-deoxy-D-arabinoheptulosonate-7-phosphate synthase [K01626; EC 2.5.1.54]
- CE2073: putative 3-Deoxy-D-arabino-heptulosonate 7-phosphate synthase [K01626; EC 2.5.1.54]
- CE0217: hypothetical protein [K20276]
- CE0421: putative long-chain-fatty-acid--CoA ligase [K01897; EC 6.2.1.3]
- CE2195: putative long-chain-fatty-acid--CoA ligase [K01897; EC 6.2.1.3]
- CE0287: putative regulatory protein [K10914]
- ribD (CE1716): diaminohydroxyphosphoribosylaminopyrimidine deaminase/5-amino-6-(5-phosphoribosylamino)uracil reductase [K11752; EC 3.5.4.26, 1.1.1.193]
- CE1119: conserved hypothetical protein [K09936]
- CE1120: conserved hypothetical protein [K09936]
- CE1884: putative peptide ABC transporter peptide-binding protein [K15580]
- CE1885: putative peptide ABC transporter permease protein [K15581]
- CE1886: putative peptide ABC transporter permease protein [K15582]
- CE1887: putative peptide ABC transporter ATP-binding protein [K10823, K15583]
- dciAE (CE1769): dipeptide-binding protein DciAE [K02035]
- CE2224: putative ABC transporter substrate-binding protein [K02035]
- CE2334: putative peptide binding protein [K02035]
- CE2225: putative ABC transporter permease protein [K02033]
- CE2333: putative transport protein [K02033]
- CE2226: putative ABC transporter permease protein [K02034]
- CE2332: putative transport protein [K02034]
- CE2227: putative ABC transporter ATP-binding protein [K02031]
- CE2331: putative ABC transporter ATP-binding protein [K02031]
- CE2787: conserved hypothetical protein [K03217]
- CE2944: conserved hypothetical protein [K03217]
- CE0485: putative protein translocase SecE [K03073]
- CE1702: protein-export membrane protein secG [K03075]
- secY (CE0564): preprotein translocase SecY [K03076]
- CE1772: conserved hypothetical protein [K03210]
- CE0774: putative preprotein translocase SecA [K03070; EC 7.4.2.8]
- CE1572: putative preprotein translocase SecA [K03070; EC 7.4.2.8]
- CE1970: putative cell division protein FtsY [K03110]
- CE1965: putative signal recognition particle protein [K03106; EC 3.6.5.4]
- CE3P004: putative transport ATP-binding protein [K20490]
- CE3P003: hypothetical protein [K20491]
